Energy Metabolism in Massilimaliae massiliensis Marseille P2963
Subsystem of EMBL GEMs Massilimaliae massiliensis Marseille P2963, a genome-scale metabolic model of Massilimaliae massiliensis Marseille P2963. It holds 6 reactions and 6 genes.
The model file names no subsystems; reactions are grouped by the subsystem or pathway that their identifiers have in BiGG, VMH, KEGG or MetaCyc, so a group may be only a fragment of its pathway.

reaction | equation | compartment | EC | gene rule | PMID
FERIRDe: Quinon:iron(III) oxidoreductase | 2 Fe3+ [extracellular space] + Ubiquinol [cytosol] -> 2 Fe2+ [extracellular space] + 2 H+ [extracellular space] + Ubiquinone [cytosol] | several | - | - | -
NADHDH: NADH dehydrogenase | 3 H+ [cytosol] + NADH [cytosol] + Ubiquinone [cytosol] -> NAD+ [cytosol] + 2 H+ [extracellular space] + Ubiquinol [cytosol] | several | - | WP_077534719.1 or WP_077534720.1 or WP_077534723.1 | -
HYDFDN: Ferredoxin NADH linked hydrogenase | 3 H+ + NADH + Ferredoxin (reduced form 4:2) -> 2 H2 + NAD+ + Ferredoxin (oxidized form 4:2) | cytosol | - | WP_077534719.1 and WP_077534720.1 and WP_077534723.1 | -
HYDFDN2r: Ferredoxin NADPH linked hydrogenase | 2 H2 + NADP+ + Ferredoxin (oxidized form 4:2) <-> 3 H+ + NADPH + Ferredoxin (reduced form 4:2) | cytosol | - | WP_077534719.1 and WP_077534720.1 and WP_077534723.1 | -
RDXR: Rubredoxin oxidoreductase | NADH + 2 Rubredoxin oxidized -> H+ + NAD+ + 2 Rubredoxin reduced | cytosol | - | WP_077532686.1 and WP_077533592.1 | -
ROO: Rubredoxin oxygen reductase | 4 H+ + O2 + 4 Rubredoxin reduced -> 2 H2O + 4 Rubredoxin oxidized | cytosol | - | WP_077532409.1 and WP_077533592.1 | -

Genes: WP_077534719.1, WP_077534720.1, WP_077534723.1, WP_077532686.1, WP_077533592.1, WP_077532409.1